Organism: Amycolatopsis thailandensis. Proteins placed by automatic annotation (unreviewed entries).

Other members. Genes: lspA (CFP71_11905, A0A229SDK2), lspA (CFP71_07620, A0A229SFC9)

Pathway: lipoprotein biosynthesis (signal peptide cleavage) (protein modification) in Amycolatopsis thailandensis.
